Adenosylcobalamin biosynthesis in Robertmurraya kyonggiensis

Class: Cofactor biosynthesis. Proteins placed by automatic annotation (unreviewed entries).

Sub-pathway: adenosylcobalamin from cob(II)yrinate a,c-diamide
Step 2 of 7: corrinoid adenosyltransferase (EC 2.5.1.17). Genes: FA727_20250 (A0A4U1CY66)
  2 cob(II)alamin + reduced [electron-transfer flavoprotein] + 2 ATP = 2 adenosylcob(III)alamin + 2 triphosphate + oxidized [electron-transfer flavoprotein] + 3 H(+) [RHEA:28671]
  2 cob(II)yrinate a,c diamide + reduced [electron-transfer flavoprotein] + 2 ATP = 2 adenosylcob(III)yrinate a,c-diamide + 2 triphosphate + oxidized [electron-transfer flavoprotein] + 3 H(+) [RHEA:11528]
Step 5 of 7: adenosylcobinamide-phosphate guanylyltransferase (EC 2.7.7.62); adenosylcobinamide kinase (EC 2.7.1.156). Genes: FA727_20275 (A0A4U1D115)
  adenosylcob(III)inamide phosphate + GTP + H(+) = adenosylcob(III)inamide-GDP + diphosphate [RHEA:22712]
  adenosylcob(III)inamide + GTP = adenosylcob(III)inamide phosphate + GDP + H(+) [RHEA:15765]
  adenosylcob(III)inamide + ATP = adenosylcob(III)inamide phosphate + ADP + H(+) [RHEA:15769]
Step 7 of 7: adenosylcobinamide-GDP ribazoletransferase (EC 2.7.8.26). Genes: cobS (FA727_20265, A0A4U1CXP0)
  alpha-ribazole + adenosylcob(III)inamide-GDP = adenosylcob(III)alamin + GMP + H(+) [RHEA:16049]
  alpha-ribazole 5'-phosphate + adenosylcob(III)inamide-GDP = adenosylcob(III)alamin 5'-phosphate + GMP + H(+) [RHEA:23560]

Not placed at a step:
Member: threonine-phosphate decarboxylase (EC 4.1.1.81). Genes: FA727_20280 (A0A4U1CZG9)
  O-phospho-L-threonine + H(+) = (R)-1-aminopropan-2-yl phosphate + CO2 [RHEA:11492]
Other members. Genes: cobD (FA727_20285, A0A4U1CXQ6), FA727_20255 (A0A4U1CZJ4), cobQ (FA727_20270, A0A4U1D1F7)
